Pathway: Amino sugar and nucleotide sugar metabolism - Leptospira mayottensis
KEGG pathway lmay00520
Organism: Leptospira mayottensis (Prokaryotes > Bacteria > Spirochaetota > Leptospira)
Genes are placed on KEGG's reference pathway by orthology. The organism may not use every step.
Class: Metabolism > Glycan biosynthesis and metabolism

[UDP-Glc biosynthesis, Glc => UDP-Glc (module M00549, complete in this genome)]
(1) alpha-D-Glucose => alpha-D-Glucose 6-phosphate. ATP + alpha-D-Glucose <=> ADP + alpha-D-Glucose 6-phosphate (R01786, EC 2.7.1.2). Catalysed by glucokinase: DPV73_17545.
(2) alpha-D-Glucose 6-phosphate <=> D-Glucose 1-phosphate. D-Glucose 1-phosphate <=> alpha-D-Glucose 6-phosphate (R00959, EC 5.4.2.2). Catalysed by phosphoglucomutase: DPV73_13750.
(3) D-Glucose 1-phosphate <=> UDP-glucose. UTP + D-Glucose 1-phosphate <=> Diphosphate + UDP-glucose (R00289, EC 2.7.7.9). Catalysed by UTP--glucose-1-phosphate uridylyltransferase: DPV73_18530.

[GDP-Man biosynthesis, Fru-6P => GDP-Man (module M01000, complete in this genome)]
(1) D-Fructose 6-phosphate <=> D-Mannose 6-phosphate. D-Mannose 6-phosphate <=> D-Fructose 6-phosphate (R00772, EC 5.3.1.8). Catalysed by mannose-6-phosphate isomerase: DPV73_08965.
(2) D-Mannose 6-phosphate <=> D-Mannose 1-phosphate (R01818, EC 5.4.2.8). Catalysed by phosphomannomutase: glmM (DPV73_03345).
(3) D-Mannose 1-phosphate <=> GDP-mannose. GTP + D-Mannose 1-phosphate <=> Diphosphate + GDP-mannose (R00885, EC 2.7.7.13). Catalysed by mannose-1-phosphate guanylyltransferase: DPV73_16205.

[UDP-GlcA/GalA biosynthesis, UDP-Glc => UDP-GlcA => UDP-GalA (module M00999, complete in this genome)]
(1) UDP-glucose => UDP-glucuronate. UDP-glucose + H2O + 2 NAD+ <=> UDP-glucuronate + 2 NADH + 2 H+ (R00286, EC 1.1.1.22). Catalysed by UDPglucose 6-dehydrogenase: DPV73_16895.
(2) UDP-glucuronate <=> UDP-D-galacturonate (R01385, EC 5.1.3.6). Catalysed by UDP-glucuronate 4-epimerase: DPV73_16040.

[UDP-MurNAc biosynthesis, Fru-6P => UDP-MurNAc (module M00995, partly present)]
(1) D-Fructose 6-phosphate => D-Glucosamine 6-phosphate. L-Glutamine + D-Fructose 6-phosphate <=> L-Glutamate + D-Glucosamine 6-phosphate (R00768, EC 2.6.1.16). Catalysed by glutamine---fructose-6-phosphate transaminase (isomerizing): glmS (DPV73_03340).
(2) D-Glucosamine 6-phosphate <=> alpha-D-Glucosamine 1-phosphate. Reaction R02060. No gene is listed for this step.
(3) alpha-D-Glucosamine 1-phosphate => N-Acetyl-alpha-D-glucosamine 1-phosphate. Reaction R05332. No gene is listed for this step.
(4) N-Acetyl-alpha-D-glucosamine 1-phosphate => UDP-N-acetyl-alpha-D-glucosamine. UTP + N-Acetyl-alpha-D-glucosamine 1-phosphate <=> Diphosphate + UDP-N-acetyl-alpha-D-glucosamine (R00416, EC 2.7.7.23). Catalysed by UDP-N-acetylglucosamine pyrophosphorylase: DPV73_07875.
(5) UDP-N-acetyl-alpha-D-glucosamine => UDP-N-acetyl-3-(1-carboxyvinyl)-D-glucosamine. Phosphoenolpyruvate + UDP-N-acetyl-alpha-D-glucosamine <=> UDP-N-acetyl-3-(1-carboxyvinyl)-D-glucosamine + Orthophosphate (R00660, EC 2.5.1.7). Catalysed by UDP-N-acetylglucosamine 1-carboxyvinyltransferase: murA (DPV73_04385).
(6) UDP-N-acetyl-3-(1-carboxyvinyl)-D-glucosamine => UDP-N-acetylmuramate. UDP-N-acetylmuramate + NAD+ <=> UDP-N-acetyl-3-(1-carboxyvinyl)-D-glucosamine + NADH + H+ (R03191, EC 1.3.1.98). Catalysed by UDP-N-acetylmuramate dehydrogenase: DPV73_03235. Alternatively: UDP-N-acetylmuramate + NADP+ <=> UDP-N-acetyl-3-(1-carboxyvinyl)-D-glucosamine + NADPH + H+ (R03192, EC 1.3.1.98). Catalysed by UDP-N-acetylmuramate dehydrogenase: DPV73_03235.

[Further reactions]
- UDP-glucuronate => UDP-D-xylose. UDP-glucuronate <=> UDP-D-xylose + CO2 (R01384, EC 4.1.1.35). Catalysed by UDP-glucuronate decarboxylase: DPV73_05260.
- alpha-D-Galactose => alpha-D-Galactose 1-phosphate. ATP + alpha-D-Galactose <=> ADP + alpha-D-Galactose 1-phosphate (R01092, EC 2.7.1.6). Catalysed by galactokinase: galK (DPV73_02080).
- UDP-glucose <=> UDP-alpha-D-galactose (R00291, EC 5.1.3.2). Catalysed by UDP-glucose 4-epimerase: galE (DPV73_03120), DPV73_15830.
- Chitobiose => N-Acetyl-D-glucosamine. Chitobiose + H2O <=> 2 N-Acetyl-D-glucosamine (R00022, EC 3.2.1.52). Catalysed by beta-N-acetylhexosaminidase: DPV73_11935.
- alpha-D-Glucose 6-phosphate <=> beta-D-Fructose 6-phosphate (R02740, EC 5.3.1.9). Catalysed by glucose-6-phosphate isomerase: DPV73_02090.
- alpha-D-Glucose 6-phosphate <=> D-Fructose 6-phosphate (R13199, EC 5.3.1.9). Catalysed by glucose-6-phosphate isomerase: DPV73_02090.
- D-Glucose 1-phosphate <=> CDP-glucose. CTP + D-Glucose 1-phosphate <=> Diphosphate + CDP-glucose (R00956, EC 2.7.7.33). Catalysed by glucose-1-phosphate cytidylyltransferase: rfbF (DPV73_15845).
- D-Glucose 1-phosphate => dTDP-glucose. dTTP + D-Glucose 1-phosphate <=> Diphosphate + dTDP-glucose (R02328, EC 2.7.7.24). Catalysed by glucose-1-phosphate thymidylyltransferase: DPV73_03335, rfbA (DPV73_15695).

[Modules complete in this genome]
- UDP-Glc biosynthesis, Glc => UDP-Glc (M00549)
- UDP-GlcA/GalA biosynthesis, UDP-Glc => UDP-GlcA => UDP-GalA (M00999)
- GDP-Man biosynthesis, Fru-6P => GDP-Man (M01000)
